EMBL GEMs Mycoplasma sturni DSM 22021, a genome-scale metabolic model of Mycoplasma sturni DSM 22021: subsystems with one or two reactions
The model file names no subsystems; reactions are grouped by the subsystem or pathway that their identifiers have in BiGG, VMH, KEGG or MetaCyc, so a group may be only a fragment of its pathway.

Nucleotides and nucleic acids
1. Deoxycytidine kinase, EC 2.7.1.145, 2.7.1.213, 2.7.1.74
   ATP + Deoxycytidine → ADP + DCMP + H+  (cytosol)
   Genes: WP_036464947.1
2. NAD kinase  dTTP, EC 2.7.1.23
   DTTP + NAD+ → DTDP + H+ + NADP+  (cytosol)

Nucleotide Metabolism
1. Adenylate kinase (Inorganic triphosphate), EC 2.7.4.3
   AMP + Inorganic triphosphate ⇌ ADP + Diphosphate  (cytosol)
   Genes: WP_036464979.1
2. 5-Methylcytosine aminohydrolase, EC 3.5.4.1
   H+ + H2O + 5-Methylcytosine ⇌ Ammonium + Thymine  (cytosol)

Nucleotides
1. Adenylate kinase (d form)
   DAMP + DATP ⇌ 2 DADP  (cytosol)
   Genes: WP_036464979.1
2. Adenylate kinase
   CTP + DCMP ⇌ CDP + DCDP  (cytosol)

Cysteine Metabolism
1. Alanyl aminopeptidase (cys-gly), EC 3.4.13.18
   Cys-Gly + H2O → L-Cysteine + Glycine  (cytosol)
   Genes: WP_036464548.1
2. Sulfate adenyltransferase, EC 2.7.7.4
   ATP + GTP + H2O + Sulfate → Adenosine 5'-phosphosulfate + GDP + Phosphate + Diphosphate  (cytosol)
   Genes: WP_036464832.1

Arginine and proline metabolism
1. Aminopeptidase (pro-gly)
   H2O + L-Prolinylglycine → Glycine + L-Proline  (cytosol)
   Genes: WP_036464548.1

Sulfur metabolism
1. Adenosine 5'-phosphosulfate reductase;, EC 1.8.4.10
   Adenosine 5'-phosphosulfate + Reduced thioredoxin → AMP + 2 H+ + Sulfite + Oxidized thioredoxin  (cytosol)

Urea cycle/amino group metabolism
1. Arginase, EC 3.5.3.1
   L-Arginine + H2O → Ornithine + Urea  (cytosol)

ARG transport
1. Arginine/ornithine antiporter
   Ornithine [cytosol] + L-Arginine [extracellular space] ⇌ L-Arginine [cytosol] + Ornithine [extracellular space]

Threonine and Lysine Metabolism
1. L-allo-threonine dehydrogenase, EC 1.1.1.381
   L-Allo-threonine + NADP+ ⇌ L-2-Amino-3-oxobutanoate + H+ + NADPH  (cytosol)

Aromatic Compound degradation
1. Benzoate CoA ligase, EC 6.2.1.25
   ATP + CoA + 4 H+ + Benzoate → AMP + Diphosphate + Benzoyl-CoA  (cytosol)
2. Benzoylsuccinyl-CoA thiolase
   CoA + 4 H+ + O-Succinylbenzoyl-CoA ⇌ Succinyl-CoA + Benzoyl-CoA  (cytosol)

Citric Acid Cycle
1. Citrate lyase, EC 4.1.3.6
   Citrate → Acetate + Oxaloacetate  (cytosol)

Glycine, serine and threonine metabolism
1. L-cysteine, EC 4.2.1.22
   Hydrogen sulfide + L-Serine → L-Cysteine + H2O  (cytosol)
2. Glycine-cleavage complex, EC 1.4.4.2
   Glycine + H+ + Lipoylprotein → CO2 + S Aminomethyldihydrolipoylprotein  (cytosol)

Transport, Outer Membrane
1. Fatty acid (dodecanoate) transport via facilitated irreversible diffusion (extracellular to periplasm)
   Dodecanoate (n-C12:0) [extracellular space] → Dodecanoate (n-C12:0) [periplasm]
2. Myo-inositol phosphate transport via diffusion (extracellular to periplasm)
   Myo-Inositol hexakisphosphate [extracellular space] → Myo-Inositol hexakisphosphate [periplasm]

Fatty Acid Metabolism
1. FAO10
   ATP + 9 CoA + 7 FAD + 8 H2O + 8 NAD+ + Octadecenoate (n-C18:1) → 9 Acetyl-CoA + AMP + 7 FADH2 + 8 H+ + 8 NADH + Diphosphate  (cytosol)

Fructose and mannose metabolism
1. D Fructose 1 phosphate D glyceraldehyde 3 phosphate lyase, EC 4.1.2.13
   D-Fructose 1-phosphate ⇌ Dihydroxyacetone phosphate + D-Glyceraldehyde  (cytosol)
   Genes: WP_036464353.1

One carbon pool by folate
1. Glycine cleavage complex, EC 2.1.2.10
   5,6,7,8-Tetrahydrofolate + S Aminomethyldihydrolipoylprotein → 5,10-Methylenetetrahydrofolate + Ammonium + Dihydrolipolprotein  (cytosol)

Glycine and Serine Metabolism
1. Glycine hydroxymethyltransferase, reversible, EC 2.1.2.1
   L-Serine + 5,6,7,8-Tetrahydrofolate ⇌ Glycine + H2O + 5,10-Methylenetetrahydrofolate  (cytosol)
   Genes: WP_036464808.1
2. Glycine C-acetyltransferase, EC 2.3.1.37
   Acetyl-CoA + Glycine ⇌ L-2-Amino-3-oxobutanoate + CoA  (cytosol)

Purine and Pyrimidine Biosynthesis
1. Guanylate kinase  GMPdATP, EC 2.7.4.8
   DATP + GMP ⇌ DADP + GDP  (cytosol)
   Genes: WP_036463523.1

Glyoxylate Metabolism
1. Glycerate kinase, EC 2.7.1.31
   ATP + (R)-Glycerate → 3-Phospho-D-glycerate + ADP + H+  (cytosol)

NAD Metabolism
1. Nicotinate-mononucleotide adenylyltransferase, EC 6.3.5.1
   ATP + Deamino-NAD+ + L-Glutamine + H2O → AMP + L-Glutamate + H+ + NAD+ + Diphosphate  (cytosol)
   Genes: WP_051616770.1
2. Purine nucleoside phosphorylase, EC 2.4.2.1
   Phosphate + N Ribosylnicotinamide C11H15N2O5 ⇌ H+ + Nicotinamide + Alpha-D-Ribose 1-phosphate  (cytosol)
   Genes: WP_036464924.1

Histidine metabolism
1. N-Formyl-L-glutamate amidohydrolase, EC 3.5.1.68
   H2O + N-Formyl-L-glutamate → Formate + L-Glutamate + 2 H+  (cytosol)
2. Phosphoribosylpyrophosphate synthetase, EC 2.7.6.1
   ATP + Alpha-D-Ribose 5-phosphate ⇌ AMP + H+ + 5-Phospho-alpha-D-ribose 1-diphosphate  (cytosol)
   Genes: WP_036464026.1

Biomass and maintenance functions
1. Nucleoside-triphosphatase (ATP), EC 3.6.4.9
   ATP + H2O → ADP + H+ + Phosphate  (cytosol)
   Genes: WP_036463529.1 or WP_036463635.1 or WP_036463876.1
2. ATP maintenance requirement, EC 3.6.1.15, 3.6.1.3, 3.6.1.5
   ATP + H2O → ADP + H+ + Phosphate  (cytosol)
   Genes: none (spontaneous)

Gluconeogenesis
1. Pyruvate dehydrogenase (lipoamide), EC 1.2.4.1
   H+ + Pyruvate + Lipoamide → CO2 + S-Acetyldihydrolipoamide  (cytosol)
   Genes: WP_036464755.1
2. Pyruvate dehydrogenase (dihydrolipoamide) reversible, EC 2.3.1.12
   CoA + S-Acetyldihydrolipoamide ⇌ Acetyl-CoA + Dihydrolipoamide  (cytosol)

TCA cycle
1. Pyruvate dehydrogenase (dihydrolipoamide dehydrogenase) reversible, EC 1.8.1.4
   NAD+ + Dihydrolipoamide → H+ + NADH + Lipoamide  (cytosol)
   Genes: WP_036464755.1

Amino Acid Metabolism
1. Pyridoxal-5-phosphate synthase
   Glyceraldehyde 3-phosphate + L-Glutamine + Alpha-D-Ribose 5-phosphate → L-Glutamate + H+ + 3 H2O + Phosphate + Pyridoxal 5'-phosphate  (cytosol)

Anaplerotic Reactions
1. Inorganic diphosphatase, EC 3.6.1.1
   H2O + Diphosphate → H+ + 2 Phosphate  (cytosol)
   Genes: WP_036464668.1
2. Phosphoenolpyruvate carboxylase, EC 4.1.1.31
   CO2 + H2O + Phosphoenolpyruvate → H+ + Oxaloacetate + Phosphate  (cytosol)

Alanine, aspartate and glutamate metabolism
1. Serine-pyruvate aminotransferase, EC 2.6.1.51
   Pyruvate + L-Serine ⇌ L-Alanine + Hydroxypyruvate  (cytosol)

SUCC transport
1. Succinate transport via ABC system
   ATP [cytosol] + H2O [cytosol] + Succinate [extracellular space] → ADP [cytosol] + H+ [cytosol] + Phosphate [cytosol] + Succinate [cytosol]

Glycine, serine, alanine, and threonine metabolism
1. L-allo-Threonine Aldolase, EC 4.1.2.5
   L-Allo-threonine → Acetaldehyde + Glycine  (cytosol)
   Genes: WP_036464808.1
2. Threonine aldolase, EC 4.1.2.5
   L-Threonine → Acetaldehyde + Glycine  (cytosol)
   Genes: WP_036464808.1

ATP-driven transport
1. L-threonine transport via ABC system
   ATP [cytosol] + H2O [cytosol] + L-Threonine [extracellular space] → ADP [cytosol] + H+ [cytosol] + Phosphate [cytosol] + L-Threonine [cytosol]